# mTOR signaling pathway - Scleropages formosus (Asian bonytongue)
KEGG pathway sfm04150
Organism: Scleropages formosus (Asian bonytongue) (Eukaryotes > Animals > Fishes > other Teleostei)
The steps and any description are KEGG's general ones. This genome's genes are matched to them by orthology.
Class: Environmental Information Processing > Signal transduction

Interactions and regulation (reference wiring, genes placed by orthology)
* L-Leucine inhibits sesn2.
* sesn2 inhibits mios group (mios, seh1l, wdr24, wdr59, sec13, 108940715 [SEH1]).
* mios group inhibits depdc5/nprl2/nprl3.
* depdc5/nprl2/nprl3 inhibits rraga.
* rraga binds rragca/rragd.
* L-Arginine inhibits castor1.
* castor1 inhibits mios group.
* castor1 binds castor2.
* slc7a5/108939433 [SLC7A5] binds slc3a2b/108925498 [SLC3A2].
* AMP activates prkaa2/prkaa1.
* prkaa2/prkaa1 activates the complex of tsc1a/tsc2/108922678 [TSC1] + tbc1d7 by phosphorylation.
* prkaa2/prkaa1 inhibits mtor by phosphorylation.
* The complex of tsc1a/tsc2/108922678 [TSC1] + tbc1d7 inhibits rheb/108918197 [RHEB].
* rheb/108918197 [RHEB] activates mtor.
* mtor binds mlst8, telo2, rptor and tti1.
* mtor activates clip1a, 108919287 [GRB10]/108940745 [GRB10], lpin1a/lpin1/108937562 [LPIN] and rps6kb1a/108929977 [RPS6KB]/108938263 [RPS6KB] by phosphorylation.
* mtor inhibits ulk1/ulk2/108921163 [ULK2] and 108932034 [EIF4EBP1]/108934754 [EIF4EBP1] by phosphorylation.
* telo2 binds tti1.
* 108932034 [EIF4EBP1]/108934754 [EIF4EBP1] inhibits eif4e2rs1 group (eif4e2rs1, eif4e1c, eif4e1b, 108938721 [EIF4E]).
* rps6kb1a/108929977 [RPS6KB]/108938263 [RPS6KB] activates eif4ba/108918172 [EIF4B] and rps6 by phosphorylation.
* The complex of stk11/108919871 [STK11] + strada/stradb + cab39l1/cab39/cab39l activates prkaa2/prkaa1 by phosphorylation.
* slc38a9 activates lamtor1 group (lamtor1, lamtor2, lamtor4, lamtor5).
* lamtor1 group activates the complex of rraga + rragca/rragd.
* The complex of rraga + rragca/rragd activates mtor.
* atp6v1ab group (atp6v1ab, atp6v1b2a, atp6v1b2, atp6v1c2, atp6v1f, atp6v1h, 108919209 [ATPeV1C], 108940592 [ATPeV1C], 108931451 [ATPeV1E], 108936382 [ATPeV1F], 108930356 [ATPeV1G]) activates lamtor1 group.
* fnip1/fnip2 binds flcn.
* The complex of flcn + fnip1/fnip2 activates the complex of rraga + rragca/rragd.
* skp2 inhibits rraga by ubiquitination.
* rnf152 inhibits rraga by ubiquitination.
* wnt1 group (wnt1, wnt2, wnt2bb, wnt3a, wnt4b, wnt4, wnt5b, wnt5a, wnt6b, wnt7aa, wnt7ab, wnt7b, wnt8b, wnt9b, wnt9a, wnt10b, wnt11f2, wnt11, wnt16, 108930479 [WNT2], 108918665 [WNT3], 108940247 [WNT4], 108931577 [WNT7], 108936772 [WNT8], 108936782 [WNT8], 108927904 [WNT10], 108928938 [WNT10]) activates the complex of fzd1 group (fzd1, fzd2, fzd4, fzd5, fzd8a, fzd6, fzd10, 108920665 [FZD1_7], 108933852 [FZD1_7], 108923450 [FZD3], 108937573 [FZD5_8], 108922370 [FZD9_10], 108924746 [FZD9_10]) + lrp5 group (lrp5, 108934668 [LRP5_6], 108942571 [LRP5_6], 114910567 [LRP5_6]).
* The complex of fzd1 group + lrp5 group activates dvl2/108933485 [DVL]/108938239 [DVL].
* dvl2/108933485 [DVL]/108938239 [DVL] inhibits gsk3ba/108920063 [GSK3B].
* gsk3ba/108920063 [GSK3B] activates the complex of tsc1a/tsc2/108922678 [TSC1] + tbc1d7 by phosphorylation.
* tnfa activates tnfrsf1a.
* tnfrsf1a activates ikbkb.
* ikbkb inhibits the complex of tsc1a/tsc2/108922678 [TSC1] + tbc1d7 by phosphorylation.
* fzd1 group binds lrp5 group.
* ddit4 activates the complex of tsc1a/tsc2/108922678 [TSC1] + tbc1d7.
* deptor inhibits mtor.
* hrasb group (hrasb, hrasa, kras, nras, 108933921 [KRAS], 108941738 [KRAS], 114909046 [KRAS]) activates braf/raf1a/raf1b.
* braf/raf1a/raf1b activates map2k1/map2k2a/map2k2 by phosphorylation.
* map2k1/map2k2a/map2k2 activates mapk1/mapk3/108933025 [ERK] by phosphorylation.
* mapk1/mapk3/108933025 [ERK] activates rps6ka1 group (rps6ka1, rps6ka6, rps6ka2, rps6ka3, 108920075 [RPS6KA], 108923820 [RPS6KA]) by phosphorylation.
* mapk1/mapk3/108933025 [ERK] inhibits the complex of tsc1a/tsc2/108922678 [TSC1] + tbc1d7 by phosphorylation.
* rps6ka1 group inhibits the complex of tsc1a/tsc2/108922678 [TSC1] + tbc1d7 by phosphorylation.
* ptenb/108932873 [PTEN] inhibits Phosphatidylinositol-3,4,5-trisphosphate by phosphorylation.
* Phosphatidylinositol-3,4,5-trisphosphate activates pdpk1.
* pdpk1 activates akt1 group (akt1, akt2, akt3a, 108921701 [AKT]) by phosphorylation.
* akt1 group activates chuk.
* akt1 group inhibits akt1s1 and the complex of tsc1a/tsc2/108922678 [TSC1] + tbc1d7 by phosphorylation.
* akt1s1 inhibits rptor and mtor.
* chuk activates mtor by phosphorylation.
* mtor binds rictor/108934817 [RICTOR].
* mtor activates rhocb group (rhocb, rhoab, 108918464 [RHOA], 108930482 [RHOA], 108933842 [RHOA], 108939298 [RHOA]), prkca group (prkca, prkcg, 108937063 [PRKCA], 108927032 [PRKCB], 108937416 [PRKCB]) and sgk1/sgk2b/108931874 [SGK1] by phosphorylation.
* rictor/108934817 [RICTOR] binds mapkap1 and prr5a/prr5l.
* igf1/igf3/ins activates igf1ra group (igf1ra, 108941092 [IGF1R], 108919869 [INSR], 108921393 [INSR]).
* igf1ra group activates grb2b/grb2a and irs1.
* irs1 activates pik3cb group (pik3cb, pik3cd, pik3ca, pik3r1, 108921677 [PIK3CA_B_D], 108923074 [PIK3CA_B_D], 108930594 [PIK3R1_2_3], 108935188 [PIK3R1_2_3], 108935510 [PIK3R1_2_3], 108938124 [PIK3R1_2_3]) by phosphorylation.
* pik3cb group activates Phosphatidylinositol-3,4,5-trisphosphate.
* pik3cb group activates mtor by phosphorylation.
* 108919287 [GRB10]/108940745 [GRB10] inhibits igf1ra group.
* rps6kb1a/108929977 [RPS6KB]/108938263 [RPS6KB] inhibits irs1 by phosphorylation.

Genes
* wnt2 (108918688): protein Wnt-2-like [K00182]
* wnt2bb (108928039): protein Wnt-2b [K00182]
* 108930479: protein Wnt-2b-A-like [K00182]
* 108918665: proto-oncogene Wnt-3 [K00312]
* wnt3a (108937488): protein Wnt-3a isoform X2 [K00312]
* wnt4b (108922120): protein Wnt-4-like [K00408]
* wnt4 (108938187): protein Wnt-4a [K00408]
* 108940247: protein Wnt-4a-like [K00408]
* wnt5b (108920949): protein Wnt-5b [K00444]
* wnt5a (108925614): protein Wnt-5a [K00444]
* wnt6b (108927964): protein Wnt-6 isoform X1 [K00445]
* wnt7aa (108923316): protein Wnt-7a [K00572]
* wnt7ab (108925526): protein Wnt-7a-like [K00572]
* 108931577: protein Wnt-7b-like isoform X1 [K00572]
* wnt7b (108935883): protein Wnt-7b isoform X1 [K00572]
* 108936772: protein Wnt-8a-like [K00714]
* 108936782: protein Wnt-8a-like [K00714]
* wnt8b (108939597): protein Wnt-8b [K00714]
* 108921677: phosphatidylinositol 4,5-bisphosphate 3-kinase catalytic subunit alpha isoform [K00922; EC 2.7.1.153]
* 108923074: phosphatidylinositol 4,5-bisphosphate 3-kinase catalytic subunit alpha isoform-like isoform X1 [K00922; EC 2.7.1.153]
* pik3cb (108932407): phosphatidylinositol 4,5-bisphosphate 3-kinase catalytic subunit beta isoform [K00922; EC 2.7.1.153]
* pik3cd (108933929): phosphatidylinositol 4,5-bisphosphate 3-kinase catalytic subunit delta isoform isoform X1 [K00922; EC 2.7.1.153]
* pik3ca (108937366): phosphatidylinositol 4,5-bisphosphate 3-kinase catalytic subunit alpha isoform [K00922; EC 2.7.1.153]
* wnt9b (108928149): protein Wnt-9b [K01064]
* wnt9a (108937634): protein Wnt-9a [K01064]
* 108932873: phosphatidylinositol 3,4,5-trisphosphate 3-phosphatase and dual-specificity protein phosphatase PTEN [K01110; EC 3.1.3.16, 3.1.3.48, 3.1.3.67]
* ptenb (108939683): phosphatidylinositol 3,4,5-trisphosphate 3-phosphatase and dual-specificity protein phosphatase PTEN isoform X1 [K01110; EC 3.1.3.16, 3.1.3.48, 3.1.3.67]
* 108927904: protein Wnt-10a [K01357]
* 108928938: protein Wnt-10a [K01357]
* wnt10b (108939189): protein Wnt-10b [K01357]
* wnt11f2 (108931012): protein Wnt-11b-like [K01384]
* wnt11 (108936094): protein Wnt-11 [K01384]
* wnt16 (108920795): protein Wnt-16 [K01558]
* atp6v1h (108937725): V-type H+-transporting ATPase subunit H [K02144]
* atp6v1ab (108939659): V-type H+-transporting ATPase subunit A [K02145; EC 7.1.2.2]
* atp6v1b2a (108918108): V-type H+-transporting ATPase subunit B [K02147]
* atp6v1b2 (108929544): V-type H+-transporting ATPase subunit B [K02147]
* 108919209: V-type H+-transporting ATPase subunit C [K02148]
* atp6v1c2 (108939301): V-type H+-transporting ATPase subunit C [K02148]
* 108940592: V-type H+-transporting ATPase subunit C [K02148]
* 108931451: V-type proton ATPase subunit E 1-like [K02150]
* atp6v1f (108918713): V-type H+-transporting ATPase subunit F [K02151]
* 108936382: V-type H+-transporting ATPase subunit F [K02151]
* 108930356: V-type proton ATPase subunit G 2-like [K02152]
* fzd2 (108941692): frizzled 2 [K02235]
* 108923450: frizzled-3-like isoform X1 [K02329]
* dvl2 (108918672): segment polarity protein dishevelled homolog DVL-2 [K02353]
* 108933485: segment polarity protein dishevelled homolog DVL-1-like isoform X1 [K02353]
* 108938239: segment polarity protein dishevelled homolog DVL-1-like isoform X1 [K02353]
* fzd4 (108932229): frizzled-4 [K02354]
* fzd5 (108922274): frizzled 5/8 [K02375]
* fzd8a (108927628): frizzled 5/8 [K02375]
* 108937573: frizzled 5/8 [K02375]
* fzd6 (108940482): frizzled 6 [K02376]
* 108920665: frizzled-7-A-like [K02432]
* fzd1 (108933334): frizzled-1 [K02432]
* 108933852: frizzled-1-like [K02432]
* pik3r1 (108929926): phosphatidylinositol 3-kinase regulatory subunit alpha isoform X1 [K02649]
* 108930594: phosphatidylinositol 3-kinase regulatory subunit gamma isoform X1 [K02649]
* 108935188: phosphatidylinositol 3-kinase regulatory subunit gamma-like isoform X1 [K02649]
* 108935510: phosphatidylinositol 3-kinase regulatory subunit gamma isoform X2 [K02649]
* 108938124: phosphatidylinositol 3-kinase regulatory subunit alpha-like isoform X1 [K02649]
* 108937063: protein kinase C alpha type-like isoform X1 [K02677; EC 2.7.11.13]
* prkca (108940048): protein kinase C alpha type [K02677; EC 2.7.11.13]
* hrasb (108934636): GTPase HRas isoform X1 [K02833]
* hrasa (108942359): GTPase HRas [K02833]
* fzd10 (108921834): frizzled-10 [K02842]
* 108922370: frizzled-9 [K02842]
* 108924746: frizzled-9-like [K02842]
* rps6 (108925723): small subunit ribosomal protein S6e [K02991]
* 108934668: low-density lipoprotein receptor-related protein 5-like isoform X1 [K03068]
* lrp5 (108942335): low-density lipoprotein receptor-related protein 5 [K03068]
* 108942571: low-density lipoprotein receptor-related protein 6 [K03068]
* 114910567: low-density lipoprotein receptor-related protein 6-like [K03068]
* 108920063: glycogen synthase kinase-3 beta isoform X1 [K03083; EC 2.7.11.26]
* gsk3ba (108929508): glycogen synthase kinase-3 beta-like isoform X1 [K03083; EC 2.7.11.26]
* tnfa (108935614): tumor necrosis factor-like [K03156]
* tnfrsf1a (108925658): tumor necrosis factor receptor superfamily member 1A [K03158]
* wnt1 (108939183): protein Wnt-1 [K03209]
* 108918172: eukaryotic translation initiation factor 4B-like [K03258]
* eif4ba (108939040): eukaryotic translation initiation factor 4B [K03258]
* eif4e2rs1 (108918748): eukaryotic translation initiation factor 4E type 2-like [K03259]
* eif4e1c (108920901): eukaryotic translation initiation factor 4E-like [K03259]
* eif4e1b (108924775): eukaryotic translation initiation factor 4E-1B-like isoform X1 [K03259]
* 108938721: eukaryotic translation initiation factor 4E-1A [K03259]
* skp2 (108933818): S-phase kinase-associated protein 2 [K03875]
* grb2b (108937443): growth factor receptor-bound protein 2 isoform X1 [K04364]
* grb2a (108939904): growth factor receptor-bound protein 2-like [K04364]
* braf (108936526): serine\/threonine-protein kinase B-raf isoform X1 [K04365; EC 2.7.11.1]
* raf1a (108925552): RAF proto-oncogene serine\/threonine-protein kinase-like isoform X1 [K04366; EC 2.7.11.1]
* raf1b (108929807): RAF proto-oncogene serine/threonine-protein kinase isoform X1 [K04366; EC 2.7.11.1]
* map2k1 (108926724): dual specificity mitogen-activated protein kinase kinase 1 isoform X1 [K04368; EC 2.7.12.2]
* map2k2a (108919814): dual specificity mitogen-activated protein kinase kinase 2 [K04369; EC 2.7.12.2]
* map2k2 (108921692): dual specificity mitogen-activated protein kinase kinase 2 isoform X1 [K04369; EC 2.7.12.2]
* mapk1 (108920146): mitogen-activated protein kinase 1 [K04371; EC 2.7.11.24]
* 108933025: mitogen-activated protein kinase 1 [K04371; EC 2.7.11.24]
* mapk3 (108941664): mitogen-activated protein kinase 1-like [K04371; EC 2.7.11.24]
* 108920075: ribosomal protein S6 kinase alpha-6 isoform X1 [K04373; EC 2.7.11.1]
* rps6ka1 (108922258): ribosomal protein S6 kinase 2 alpha isoform X1 [K04373; EC 2.7.11.1]
* 108923820: ribosomal protein S6 kinase alpha-3-like [K04373; EC 2.7.11.1]
* rps6ka6 (108925442): ribosomal protein S6 kinase alpha-6 isoform X1 [K04373; EC 2.7.11.1]
* rps6ka2 (108932772): ribosomal protein S6 kinase alpha-2 [K04373; EC 2.7.11.1]
* rps6ka3 (108939623): ribosomal protein S6 kinase alpha-3 isoform X1 [K04373; EC 2.7.11.1]
* akt1 (108919646): RAC-alpha serine/threonine-protein kinase [K04456; EC 2.7.11.1]
* 108921701: RAC-beta serine\/threonine-protein kinase [K04456; EC 2.7.11.1]
* akt2 (108927252): RAC-beta serine\/threonine-protein kinase-like [K04456; EC 2.7.11.1]
* akt3a (108932833): RAC-gamma serine/threonine-protein kinase [K04456; EC 2.7.11.1]
* chuk (108933554): inhibitor of nuclear factor kappa-B kinase subunit alpha [K04467; EC 2.7.11.10]
* 108918464: rho-related GTP-binding protein RhoA-C [K04513]
* rhocb (108928229): rho-related GTP-binding protein RhoC [K04513]
* 108930482: rho-related GTP-binding protein RhoA-D-like [K04513]
* 108933842: transforming protein RhoA-like [K04513]
* 108939298: rho-related GTP-binding protein RhoA-C [K04513]
* rhoab (108940270): transforming protein RhoA [K04513]
* ins (108934283): insulin [K04526]
* 108919869: insulin receptor-like isoform X1 [K04527; EC 2.7.10.1]
* 108921393: insulin receptor-like [K04527; EC 2.7.10.1]
* 108929977: ribosomal protein S6 kinase beta-2-like [K04688; EC 2.7.11.1]
* rps6kb1a (108936143): ribosomal protein S6 kinase beta-1 [K04688; EC 2.7.11.1]
* 108938263: ribosomal protein S6 kinase beta-1-like isoform X1 [K04688; EC 2.7.11.1]
* igf1ra (108926605): insulin-like growth factor 1 receptor isoform X1 [K05087; EC 2.7.10.1]
* 108941092: insulin-like growth factor 1 receptor [K05087; EC 2.7.10.1]
* igf1 (108931632): insulin-like growth factor I isoform X1 [K05459]
* igf3 (114909159): insulin-like growth factor I [K05459]
* pdpk1 (108923949): 3-phosphoinositide-dependent protein kinase 1 [K06276; EC 2.7.11.1]
* slc3a2b (108920214): 4F2 cell-surface antigen heavy chain isoform X1 [K06519]
* 108925498: 4F2 cell-surface antigen heavy chain-like [K06519]
* prkaa2 (108923517): 5'-AMP-activated protein kinase catalytic subunit alpha-2 isoform X1 [K07198; EC 2.7.11.31]
* prkaa1 (108924948): 5'-AMP-activated protein kinase catalytic subunit alpha-1 [K07198; EC 2.7.11.31]
* mtor (108931071): serine/threonine-protein kinase mTOR isoform X1 [K07203; EC 2.7.11.1]
* rptor (108940088): regulatory-associated protein of mTOR isoform X1 [K07204]
* 108932034: eukaryotic translation initiation factor 4E-binding protein 1-like [K07205]
* 108934754: eukaryotic translation initiation factor 4E-binding protein 1-like [K07205]
* 108922678: tuberous sclerosis 1 [K07206]
* tsc1a (108938614): tuberous sclerosis 1 [K07206]
* tsc2 (108939799): tuberous sclerosis 2 [K07207]
* 108918197: Ras homolog enriched in brain [K07208]
* rheb (108928021): Ras homolog enriched in brain [K07208]
* ikbkb (108920198): inhibitor of nuclear factor kappa-B kinase subunit beta [K07209; EC 2.7.11.10]
* 108919871: serine\/threonine-protein kinase STK11-like [K07298; EC 2.7.11.1]
* stk11 (108921657): serine\/threonine-protein kinase STK11 [K07298; EC 2.7.11.1]
* kras (108926679): GTPase KRas isoform X1 [K07827]
* 108933921: GTPase KRas-like [K07827]
* 108941738: GTPase HRas-like [K07827]
* 114909046: GTPase KRas-like [K07827]
* nras (108928283): GTPase NRas isoform X1 [K07828]
* mlst8 (108939761): target of rapamycin complex subunit LST8 [K08266]
* 108934817: rapamycin-insensitive companion of mTOR-like isoform X1 [K08267]
* rictor (108938113): rapamycin-insensitive companion of mTOR isoform X1 [K08267]
* 108921163: serine/threonine-protein kinase ULK2-like isoform X1 [K08269; EC 2.7.11.1]
* ulk2 (108932341): serine/threonine-protein kinase ULK2 isoform X1 [K08269; EC 2.7.11.1]
* ddit4 (108939641): DNA-damage-inducible transcript 4 [K08270]
* strada (108937127): STE20-related kinase adapter protein alpha isoform X1 [K08271]
* cab39l1 (108923192): calcium binding protein 39 [K08272]
* cab39 (108932100): calcium binding protein 39 [K08272]
* cab39l (108933230): calcium binding protein 39 [K08272]
* flcn (108924470): folliculin [K09594]
* clip1a (108934809): CAP-Gly domain-containing linker protein 1 isoform X1 [K10421]
* telo2 (108923961): telomere length regulation protein TEL2 homolog isoform X1 [K11137]
* sgk1 (108921050): serine\/threonine-protein kinase Sgk1 isoform X1 [K13302; EC 2.7.11.1]
* 108931874: serine\/threonine-protein kinase Sgk1-like [K13302; EC 2.7.11.1]
* sgk2b (108937441): serine\/threonine-protein kinase Sgk1-like [K13302; EC 2.7.11.1]
* slc7a5 (108926606): large neutral amino acids transporter small subunit 1 [K13780]
* 108939433: large neutral amino acids transporter small subunit 1-like [K13780]
* sec13 (108931093): protein SEC13 homolog [K14004]
* seh1l (108919234): nucleoporin SEH1 isoform X1 [K14299]
* 108940715: nucleoporin SEH1-like isoform X1 [K14299]
* slc38a9 (108929940): sodium-coupled neutral amino acid transporter 9 [K14995]
* rnf152 (108927572): E3 ubiquitin-protein ligase RNF152 [K15705; EC 2.3.2.27]
* lpin1a (108923706): phosphatidate phosphatase LPIN1-like isoform X1 [K15728; EC 3.1.3.4]
* lpin1 (108924091): phosphatidate phosphatase LPIN1 isoform X1 [K15728; EC 3.1.3.4]
* 108937562: phosphatidate phosphatase LPIN2-like isoform X1 [K15728; EC 3.1.3.4]
* irs1 (108922166): insulin receptor substrate 1 isoform X1 [K16172]
* akt1s1 (108941800): proline-rich AKT1 substrate 1 [K16184]
* rraga (108925208): Ras-related GTP-binding protein A/B [K16185]
* rragca (108919106): Ras-related GTP-binding protein C/D [K16186]
* rragd (108921306): Ras-related GTP-binding protein C/D [K16186]
* lamtor5 (108928150): ragulator complex protein LAMTOR5 [K16344]
* stradb (108920618): STE20-related kinase adapter protein beta isoform X1 [K17532]
* 108927032: protein kinase C beta type isoform X1 [K19662; EC 2.7.11.13]
* 108937416: protein kinase C beta type isoform X1 [K19662; EC 2.7.11.13]
* prkcg (108924427): protein kinase C alpha type-like [K19663; EC 2.7.11.13]
* 108919287: growth factor receptor-bound protein 10-like isoform X1 [K20064]
* 108940745: growth factor receptor-bound protein 10-like [K20064]
* sesn2 (108931770): sestrin 2 [K20394]
* tbc1d7 (108939093): TBC1 domain family member 7-like isoform X1 [K20396]
* lamtor1 (108932284): ragulator complex protein LAMTOR1 [K20397]
* lamtor2 (108926760): ragulator complex protein LAMTOR2 [K20398]
* lamtor4 (108921138): ragulator complex protein LAMTOR4 [K20399]
* fnip1 (108934168): folliculin-interacting protein 1 [K20400]
* fnip2 (108924587): folliculin-interacting protein 2 [K20401]
* deptor (108940710): DEP domain-containing mTOR-interacting protein isoform X1 [K20402]
* tti1 (108939396): TELO2-interacting protein 1 homolog [K20403]
* depdc5 (108935407): GATOR complex protein DEPDC5 isoform X1 [K20404]
* nprl2 (108925595): GATOR complex protein NPRL2 isoform X1 [K20405]
* nprl3 (108935850): GATOR complex protein NPRL3 isoform X1 [K20406]
* mios (108927372): GATOR complex protein MIOS [K20407]
* wdr24 (108923950): GATOR complex protein WDR24 isoform X1 [K20408]
* wdr59 (108926360): GATOR complex protein WDR59 isoform X1 [K20409]
* mapkap1 (108922578): target of rapamycin complex 2 subunit MAPKAP1 [K20410]
* prr5a (108920942): proline-rich protein 5 isoform X2 [K20411]
* prr5l (108942316): proline-rich protein 5-like [K20411]
* ulk1 (108921936): serine/threonine-protein kinase ULK1 [K21357; EC 2.7.11.1]
* castor1 (108927278): cytosolic arginine sensor for mTORC1 subunit 1 [K23080]
* castor2 (108928213): cytosolic arginine sensor for mTORC1 subunit 2 [K23081]
